Carnitine metabolism in [Enterobacter] lignolyticus SCF1

Class: Amine and polyamine metabolism. Proteins placed by automatic annotation (unreviewed entries).

Member: crotonobetainyl-CoA hydratase (EC 4.2.1.149). Genes: caiD (Entcl_2478, E3G9M6)
  (R)-carnitinyl-CoA = crotonobetainyl-CoA + H2O [RHEA:28338]
Member: L-carnitine CoA-transferase (EC 2.8.3.21). Genes: caiB (Entcl_2476, E3G9M4)
  crotonobetainyl-CoA + (R)-carnitine = crotonobetaine + (R)-carnitinyl-CoA [RHEA:28526]
  4-(trimethylamino)butanoyl-CoA + (R)-carnitine = (R)-carnitinyl-CoA + 4-(trimethylamino)butanoate [RHEA:28418]
Member. Genes: caiT (Entcl_2474, E3G9M2)
  4-(trimethylamino)butanoate(in) + (R)-carnitine(out) = 4-(trimethylamino)butanoate(out) + (R)-carnitine(in) [RHEA:29427]
Member: crotonobetainyl-CoA reductase (EC 1.3.8.13). Genes: caiA (Entcl_2475, E3G9M3)
  4-(trimethylamino)butanoyl-CoA + oxidized [electron-transfer flavoprotein] + H(+) = crotonobetainyl-CoA + reduced [electron-transfer flavoprotein] [RHEA:51584]
Member: carnitine monooxygenase (EC 1.14.13.239). Genes: Entcl_2809 (E3GD38)
  (R)-carnitine + NADPH + O2 + H(+) = (3R)-3-hydroxy-4-oxobutanoate + trimethylamine + NADP(+) + H2O [RHEA:55368]
  (R)-carnitine + NADH + O2 + H(+) = (3R)-3-hydroxy-4-oxobutanoate + trimethylamine + NAD(+) + H2O [RHEA:55396]
Member: carnitine monooxygenase (EC 1.14.13.239). Genes: Entcl_2811 (E3GD40)
  (R)-carnitine + NADH + O2 + H(+) = (3R)-3-hydroxy-4-oxobutanoate + trimethylamine + NAD(+) + H2O [RHEA:55396]
  (R)-carnitine + NADPH + O2 + H(+) = (3R)-3-hydroxy-4-oxobutanoate + trimethylamine + NADP(+) + H2O [RHEA:55368]
Other members. Genes: fixB (Entcl_2472, E3G9M0), fixA (Entcl_2473, E3G9M1), caiE (Entcl_2479, E3G9M7)
